One subsystem of AGORA2 Escherichia coli ERR2221222, a genome-scale metabolic model of Escherichia coli ERR2221222, version 2.01: 10 reactions and 9 genes.

1. 4-amino-5-hydroxymethyl-2-methylpyrimidine synthetase
   5-amino-1-(5-phospho-D-ribosyl)imidazole + H2O -> 4-Amino-5-hydroxymethyl-2-methylpyrimidine + glycolaldehyde + 0.5 O2 + phosphate  (cytosol)
   Genes: ERR2221222.contigs.RAST.CDS.296

2. hydroxymethylpyrimidine kinase (ATP), EC 2.7.1.49
   4-Amino-5-hydroxymethyl-2-methylpyrimidine + ATP -> 4-Amino-2-methyl-5-phosphomethylpyrimidine + ADP + H+  (cytosol)
   Genes: ERR2221222.contigs.RAST.CDS.2932

3. phosphomethylpyrimidine kinase, EC 2.7.4.7
   4-Amino-2-methyl-5-phosphomethylpyrimidine + ATP -> 2-Methyl-4-amino-5-hydroxymethylpyrimidine diphosphate + ADP  (cytosol)
   Genes: ERR2221222.contigs.RAST.CDS.2932

4. thiamine-phosphate diphosphorylase, EC 2.5.1.3
   2-Methyl-4-amino-5-hydroxymethylpyrimidine diphosphate + 4-Methyl-5-(2-phosphoethyl)-thiazole + H+ -> Diphosphate + Thiamin monophosphate  (cytosol)
   Genes: ERR2221222.contigs.RAST.CDS.295

5. Thiamin Phosphatase, EC 3.1.3.1, 3.1.3.100, 3.1.3.2
   H2O + Thiamin monophosphate -> phosphate + Thiamin  (cytosol)

6. thiamine kinase, EC 2.7.1.89
   ATP + Thiamin -> ADP + H+ + Thiamin monophosphate  (cytosol)
   Genes: ERR2221222.contigs.RAST.CDS.4306

7. thiamine-phosphate kinase, EC 2.7.4.16
   ATP + Thiamin monophosphate -> ADP + Thiamine diphosphate  (cytosol)
   Genes: ERR2221222.contigs.RAST.CDS.2338

8. 4-amino-2-methyl-5-phosphomethylpyrimidine synthetase
   5-amino-1-(5-phospho-D-ribosyl)imidazole + H2O + NAD+ -> 4-Amino-2-methyl-5-phosphomethylpyrimidine + 2 Formate + 3 H+ + NADH  (cytosol)

9. hydroxyethylthiazole kinase, EC 2.7.1.50
   4-Methyl-5-(2-hydroxyethyl)-thiazole + ATP -> 4-Methyl-5-(2-phosphoethyl)-thiazole + ADP + H+  (cytosol)
   Genes: ERR2221222.contigs.RAST.CDS.2933

10. thiazole phosphate synthesis
   ATP + L-cysteine + 1-deoxy-D-xylulose 5-phosphate + L-tyrosine -> 4-Hydroxy-benzyl alcohol + 4-Methyl-5-(2-phosphoethyl)-thiazole + L-alanine + AMP + CO2 + H2O + H+ + Diphosphate  (cytosol)
   Genes: unknown genes and ERR2221222.contigs.RAST.CDS.293 and unknown gene and ERR2221222.contigs.RAST.CDS.294 and ERR2221222.contigs.RAST.CDS.292

Genes: ERR2221222.contigs.RAST.CDS.296, ERR2221222.contigs.RAST.CDS.2933, ERR2221222.contigs.RAST.CDS.2932, ERR2221222.contigs.RAST.CDS.293, ERR2221222.contigs.RAST.CDS.294, ERR2221222.contigs.RAST.CDS.292, ERR2221222.contigs.RAST.CDS.4306, ERR2221222.contigs.RAST.CDS.2338, ERR2221222.contigs.RAST.CDS.295

Subsystem: Thiamine metabolism